LOC_Os06g04010 targets (part 5 of 7)
Oryza sativa Japonica Group, PlantRegMap

Genes with the motif in their promoter, continued:
LOC_Os07g24660 LOC_Os05g45550 LOC_Os10g01044 LOC_Os04g03760 LOC_Os10g42670 LOC_Os04g51470 LOC_Os08g23130 LOC_Os05g13390 LOC_Os09g25450 LOC_Os04g38580 LOC_Os10g17430 LOC_Os01g46850 LOC_Os01g34410 LOC_Os03g61620 LOC_Os12g39620 LOC_Os03g11460 LOC_Os01g24530 LOC_Os05g13850 LOC_Os02g52560 LOC_Os11g31210 LOC_Os05g47580 LOC_Os07g34730 LOC_Os09g20579 LOC_Os12g24630 LOC_Os08g43410
LOC_Os01g48270 LOC_Os01g36772 LOC_Os06g29900 LOC_Os06g03020 LOC_Os09g26290 LOC_Os02g37410 LOC_Os02g58390 LOC_Os10g20440 LOC_Os07g31040 LOC_Os04g08410 LOC_Os06g11750 LOC_Os12g02000 LOC_Os02g29630 LOC_Os02g02620 LOC_Os03g58500 LOC_Os07g05060 LOC_Os01g41340 LOC_Os03g12790 LOC_Os01g06430 LOC_Os11g29400 LOC_Os03g27710 LOC_Os01g53870 LOC_Os03g17680 LOC_Os05g28720 LOC_Os03g54070
LOC_Os10g43050 LOC_Os12g38420 LOC_Os12g07620 LOC_Os05g07710 LOC_Os07g22390 LOC_Os05g06270 LOC_Os03g17440 LOC_Os01g25640 LOC_Os07g29820 LOC_Os03g02550 LOC_Os04g05650 LOC_Os05g31525 LOC_Os03g29184 LOC_Os10g35220 LOC_Os06g21150 LOC_Os03g05080 LOC_Os02g23890 LOC_Os04g21720 LOC_Os01g37610 LOC_Os07g36820 LOC_Os07g46890 LOC_Os06g02590 LOC_Os05g27000 LOC_Os05g33020 LOC_Os04g54260
LOC_Os05g01520 LOC_Os05g14030 LOC_Os07g42290 LOC_Os07g42780 LOC_Os06g32460 LOC_Os08g33730 LOC_Os07g36465 LOC_Os07g41100 LOC_Os04g24290 LOC_Os01g54370 LOC_Os02g47000 LOC_Os07g04380 LOC_Os09g20370 LOC_Os05g40300 LOC_Os09g17420 LOC_Os04g12639 LOC_Os02g39490 LOC_Os11g32369 LOC_Os11g47860 LOC_Os01g72430 LOC_Os10g02270 LOC_Os09g35790 LOC_Os12g04790 LOC_Os04g43310 LOC_Os11g10200
AIP1 LOC_Os07g48870 LOC_Os06g15210 LOC_Os02g49580 LOC_Os11g04620 LOC_Os09g11470 LOC_Os02g30630 LOC_Os06g24711 LOC_Os01g35149 LOC_Os09g05110 LOC_Os03g21950 LOC_Os03g32526 LOC_Os03g43280 LOC_Os08g21060 LOC_Os08g10330 LOC_Os01g73160 LOC_Os02g43350 LOC_Os02g36330 LOC_Os01g58780 LOC_Os12g11600 LOC_Os06g47060 LOC_Os01g49900 LOC_Os11g19840 LOC_Os05g35450 LOC_Os04g57800
LOC_Os03g24380 LOC_Os06g33850 LOC_Os03g52355 LOC_Os12g01470 LOC_Os12g02150 LOC_Os02g06920 LOC_Os06g33730 LOC_Os01g46610 LOC_Os12g40540 LOC_Os02g03670 LOC_Os02g07450 LOC_Os03g45160 LOC_Os01g47350 LOC_Os02g27570 LOC_Os02g33990 LOC_Os05g03740 LOC_Os01g50700 LOC_Os06g04770 LOC_Os06g37120 LOC_Os08g25820 LOC_Os12g11180 LOC_Os05g31020 LOC_Os07g48310 LOC_Os06g28890 LOC_Os04g01660
LOC_Os08g33880 LOC_Os06g26010 LOC_Os07g25630 LOC_Os08g39070 LOC_Os11g36360 LOC_Os06g45870 LOC_Os02g01150 LOC_Os07g22450 LOC_Os11g08880 LOC_Os02g06910 LOC_Os12g16280 LOC_Os01g37550 LOC_Os10g09270 LOC_Os01g47200 LOC_Os02g07650 LOC_Os02g46370 LOC_Os07g17140 LOC_Os08g30240 LOC_Os05g27200 LOC_Os06g20500 LOC_Os08g08810 LOC_Os02g32814 LOC_Os08g39120 LOC_Os02g34610 LOC_Os07g45720
LOC_Os10g02770 LOC_Os01g45000 LOC_Os02g11080 LOC_Os10g40370 LOC_Os01g27630 LOC_Os09g38300 LOC_Os02g15970 LOC_Os01g19694 LOC_Os01g42660 LOC_Os01g59530 LOC_Os02g55640 LOC_Os10g34420 LOC_Os05g10850 LOC_Os04g42700 LOC_Os01g67770 LOC_Os08g14220 LOC_Os06g47770 LOC_Os12g32800 LOC_Os11g33290 LOC_Os12g37050 LOC_Os03g32400 LOC_Os01g56940 LOC_Os02g54140 LOC_Os08g04540 LOC_Os08g08950
LOC_Os05g11960 LOC_Os10g28665 LOC_Os05g48040 LOC_Os09g03370 LOC_Os07g31000 LOC_Os02g57260 LOC_Os07g40986 LOC_Os10g20540 LOC_Os03g61610 LOC_Os03g10050 LOC_Os11g31900 LOC_Os09g24630 LOC_Os08g07090 LOC_Os08g42770 LOC_Os08g27450 LOC_Os07g33700 LOC_Os02g20900 LOC_Os05g43760 LOC_Os02g04120 LOC_Os01g52540 LOC_Os02g12180 LOC_Os02g16100 LOC_Os07g23600 LOC_Os02g21070 LOC_Os07g26340
LOC_Os05g01240 LOC_Os01g73640 LOC_Os08g32510 LOC_Os10g19180 LOC_Os10g20630 LOC_Os03g12870 LOC_Os01g16080 LOC_Os08g24850 LOC_Os12g43460 LOC_Os03g19980 LOC_Os12g15480 LOC_Os06g05160 LOC_Os06g25470 LOC_Os02g58620 LOC_Os10g14070 LOC_Os03g30744 LOC_Os07g18900 LOC_Os02g18150 LOC_Os05g09160 LOC_Os01g64080 LOC_Os04g57340 LOC_Os01g36070 LOC_Os02g36500 LOC_Os01g68930 LOC_Os09g20500
LOC_Os04g24180 LOC_Os04g06170 LOC_Os07g30660 LOC_Os04g35800 LOC_Os08g07660 LOC_Os07g18060 LOC_Os11g37130 LOC_Os11g34950 LOC_Os03g36640 LOC_Os11g31090 LOC_Os06g48570 LOC_Os08g32490 LOC_Os12g29060 LOC_Os12g11010 LOC_Os10g10149 LOC_Os11g09640 LOC_Os06g35620 LOC_Os02g46780 LOC_Os04g22700 LOC_Os02g24700 LOC_Os06g11730 LOC_Os10g20710 LOC_Os04g30380 LOC_Os08g17990 LOC_Os07g11600
LOC_Os08g44620 LOC_Os12g06260 LOC_Os03g57280 LOC_Os09g20990 LOC_Os02g32110 LOC_Os12g09390 LOC_Os10g22650 LOC_Os04g03180 LOC_Os07g12780 LOC_Os03g54840 LOC_Os10g28840 LOC_Os03g09200 LOC_Os12g29590 LOC_Os10g39160 LOC_Os04g54720 LOC_Os11g40910 LOC_Os06g07180 LOC_Os12g28240 LOC_Os01g03330 LOC_Os05g33010 LOC_Os06g29000 LOC_Os01g55170 LOC_Os03g60140 LOC_Os10g19898 LOC_Os01g70300
LOC_Os08g08890 LOC_Os01g22720 LOC_Os11g12620 LOC_Os10g36250 LOC_Os04g14510 LOC_Os01g11820 LOC_Os11g46970 LOC_Os11g03650 LOC_Os11g45200 LOC_Os07g47100 LOC_Os01g09200 LOC_Os12g11060 LOC_Os10g30680 LOC_Os05g06680 LOC_Os12g07680 LOC_Os02g27250 LOC_Os03g60020 LOC_Os06g42205 LOC_Os08g26970 LOC_Os10g36590 LOC_Os01g17180 LOC_Os09g30370 LOC_Os11g08120 LOC_Os02g48330 LOC_Os08g09020
LOC_Os05g42940 LOC_Os07g39370 LOC_Os02g13150 LOC_Os07g03849 LOC_Os11g25470 LOC_Os01g51080 LOC_Os04g48970 LOC_Os03g10170 LOC_Os08g10070 LOC_Os07g09990 LOC_Os02g07720 LOC_Os06g46430 LOC_Os09g06330 LOC_Os02g48560 LOC_Os03g59220 LOC_Os08g03050 LOC_Os04g18920 LOC_Os02g44840 LOC_Os07g45770 LOC_Os05g38240 LOC_Os04g31610 LOC_Os07g41320 LOC_Os06g46880 LOC_Os05g05430 LOC_Os12g35750
LOC_Os01g06980 LOC_Os03g50355 LOC_Os03g52650 LOC_Os11g08870 LOC_Os06g08490 LOC_Os03g13750 LOC_Os05g02400 LOC_Os01g40499 LOC_Os11g39020 LOC_Os07g06110 ChrUn.fgenesh.gene.75 LOC_Os05g07720 LOC_Os02g03330 LOC_Os06g09080 LOC_Os06g24160 LOC_Os02g36800 LOC_Os06g37100 LOC_Os02g54330 LOC_Os06g04200 LOC_Os07g08000 LOC_Os08g25510 LOC_Os11g06700 LOC_Os05g46640 LOC_Os10g23990 LOC_Os11g17760
LOC_Os12g30370 LOC_Os06g43500 LOC_Os03g64200 LOC_Os10g37520 LOC_Os01g13660 LOC_Os03g35750 LOC_Os04g10790 LOC_Os02g36840 LOC_Os07g07654 LOC_Os09g15320 LOC_Os12g34419 LOC_Os01g55290 LOC_Os01g36480 LOC_Os09g38910 LOC_Os06g24500 LOC_Os08g20750 LOC_Os01g24880 LOC_Os10g42700 LOC_Os09g17900 LOC_Os07g01690 LOC_Os05g04810 LOC_Os04g23870 LOC_Os12g23590 LOC_Os03g21250 LOC_Os09g38080
LOC_Os06g36050 LOC_Os01g70270 LOC_Os12g30550 LOC_Os08g08960 LOC_Os03g63710 LOC_Os07g45074 LOC_Os07g14040 LOC_Os02g03340 LOC_Os08g20359 LOC_Os12g22870 LOC_Os11g28860 LOC_Os10g13340 LOC_Os09g03780 LOC_Os07g05030 LOC_Os05g50700 LOC_Os08g27678 LOC_Os12g34930 LOC_Os10g12380 LOC_Os02g56540 LOC_Os08g10570 LOC_Os08g40200 LOC_Os03g10180 LOC_Os04g53470 LOC_Os02g39550 LOC_Os04g23220
LOC_Os05g40190 LOC_Os09g37680 LOC_Os05g18570 LOC_Os07g39300 LOC_Os01g08670 LOC_Os07g18158 LOC_Os04g35950 LOC_Os08g03410 LOC_Os02g08530 LOC_Os06g04420 LOC_Os01g47030 LOC_Os02g34884 LOC_Os03g23950 LOC_Os07g35490 LOC_Os10g24660 LOC_Os07g44840 LOC_Os04g32020 LOC_Os06g28870 LOC_Os01g23290 LOC_Os09g10950 LOC_Os02g46275 LOC_Os04g34850 LOC_Os10g35510 LOC_Os03g09045 LOC_Os06g16350
LOC_Os06g33400 LOC_Os03g13260 LOC_Os04g50670 LOC_Os10g29610 LOC_Os03g19890 LOC_Os07g11030 LOC_Os06g37040 LOC_Os09g07690 LOC_Os04g11120 LOC_Os11g07660 LOC_Os01g55330 LOC_Os04g34050 LOC_Os05g19270 LOC_Os07g10690 LOC_Os03g02514 LOC_Os03g14290 LOC_Os04g18700 LOC_Os06g35950 LOC_Os11g40940 LOC_Os05g48170 LOC_Os04g52550 LOC_Os09g09930 LOC_Os03g12950 LOC_Os12g28340 LOC_Os10g24450
LOC_Os11g31920 LOC_Os04g40860 LOC_Os08g16800 LOC_Os08g38810 LOC_Os03g03350 LOC_Os03g50350 LOC_Os04g51710 LOC_Os07g48760 LOC_Os08g40850 LOC_Os05g50340 LOC_Os05g47770 LOC_Os01g68500 LOC_Os11g14230 LOC_Os12g40850 LOC_Os01g18010 LOC_Os08g36610 LOC_Os02g49790 LOC_Os11g02540 LOC_Os06g42040 LOC_Os04g53490 LOC_Os04g56500 LOC_Os01g37160 LOC_Os05g12094 LOC_Os11g11810 LOC_Os05g49880
LOC_Os02g07030 LOC_Os06g38120 LOC_Os01g22209 LOC_Os03g50190 LOC_Os06g25250 LOC_Os07g42834 LOC_Os01g19820 LOC_Os05g30420 LOC_Os12g07220 LOC_Os10g28470 LOC_Os05g15700 LOC_Os09g11090 LOC_Os07g49310 LOC_Os10g20090 LOC_Os05g09350 LOC_Os10g20910 LOC_Os05g07870 LOC_Os02g20370 LOC_Os02g54160 LOC_Os04g22940 LOC_Os01g01870 LOC_Os02g28300 LOC_Os01g62605 LOC_Os08g08586 LOC_Os04g24950
LOC_Os02g14530 LOC_Os06g14250 LOC_Os02g16370 LOC_Os03g63850 LOC_Os11g34350 LOC_Os03g18430 LOC_Os02g37430 LOC_Os08g26880 LOC_Os03g55050 LOC_Os07g13790 LOC_Os02g35630 LOC_Os02g18612 LOC_Os03g62160 LOC_Os07g05740 LOC_Os02g51890 LOC_Os03g53130 LOC_Os09g03190 LOC_Os02g34430 LOC_Os08g37070 LOC_Os11g02800 LOC_Os04g27520 LOC_Os08g30110 LOC_Os10g18160 LOC_Os05g01380 LOC_Os01g26400
LOC_Os03g56770 LOC_Os07g37190 LOC_Os02g07870 LOC_Os06g38594 LOC_Os07g30020 LOC_Os03g31390 LOC_Os06g36360 LOC_Os02g36450 LOC_Os01g17390 LOC_Os05g44650 LOC_Os05g10630 LOC_Os11g38430 LOC_Os03g49550 LOC_Os09g32340 LOC_Os02g43960 LOC_Os05g08030 LOC_Os12g01390 LOC_Os09g21340 LOC_Os07g05020 LOC_Os08g10280 LOC_Os05g46630 LOC_Os04g41150 LOC_Os06g10880 LOC_Os02g52060 LOC_Os07g45690
LOC_Os01g01830 LOC_Os04g02310 LOC_Os05g20250 LOC_Os03g19200 LOC_Os06g11220 CCZ1 LOC_Os08g26920 LOC_Os03g44840 LOC_Os06g32150 LOC_Os09g32870 LOC_Os07g07770 LOC_Os02g54624 LOC_Os07g29640 LOC_Os01g67314 LOC_Os01g40700 LOC_Os02g56210 LOC_Os05g51470 LOC_Os10g14210 LOC_Os06g03580 LOC_Os02g38990 LOC_Os01g38440 LOC_Os12g07940 LOC_Os01g01260 LOC_Os09g28920 LOC_Os10g26710
LOC_Os11g16990 LOC_Os03g15790 LOC_Os01g40180 LOC_Os11g38530 LOC_Os01g24470 LOC_Os04g28040 LOC_Os07g31940 LOC_Os02g58120 LOC_Os06g36840 LOC_Os01g05860 LOC_Os12g37370 LOC_Os08g18950 ChrSy.fgenesh.gene.41 LOC_Os10g40600 LOC_Os03g47000 LOC_Os03g40070 LOC_Os03g33580 LOC_Os06g19950 LOC_Os02g32210 LOC_Os02g57640 LOC_Os08g26280 LOC_Os08g34820 LOC_Os03g28110 LOC_Os11g47740 LOC_Os06g45650
LOC_Os01g68390 LOC_Os12g36480 LOC_Os09g39760 LOC_Os10g24150 LOC_Os05g35240 LOC_Os08g01514 LOC_Os08g15420 LOC_Os03g02790 LOC_Os05g16470 LOC_Os03g40100 LOC_Os08g21890 LOC_Os12g42220 LOC_Os11g18130 LOC_Os10g27360 LOC_Os01g14570 LOC_Os08g14980 LOC_Os03g54830 LOC_Os04g57560 LOC_Os02g43570 LOC_Os12g28015 LOC_Os12g35290 LOC_Os01g71890 LOC_Os11g11740 LOC_Os01g18070 LOC_Os04g13340
LOC_Os07g13490 LOC_Os03g30920 LOC_Os06g37050 LOC_Os06g37660 LOC_Os01g65530 LOC_Os07g32340 LOC_Os02g51410 LOC_Os04g24010 LOC_Os03g52239 LOC_Os05g15850 LOC_Os09g31514 LOC_Os08g01850 LOC_Os01g18480 LOC_Os12g07760 LOC_Os05g01190 LOC_Os05g10930 LOC_Os06g10070 LOC_Os08g09260 LOC_Os05g40040 LOC_Os05g18190 LOC_Os01g55400 LOC_Os11g06200 LOC_Os11g04990 LOC_Os01g22930 LOC_Os07g46670
LOC_Os08g05830 ChrUn.fgenesh.gene.20 LOC_Os08g10310 LOC_Os11g25770 LOC_Os03g54020 LOC_Os12g20000 LOC_Os01g72920 LOC_Os12g01120 LOC_Os12g10590 LOC_Os08g33082 LOC_Os12g10200 LOC_Os10g40140 LOC_Os04g41270 LOC_Os03g10650 LOC_Os05g33610 LOC_Os04g49630 LOC_Os02g04600 LOC_Os12g38680 LOC_Os02g54130 LOC_Os09g25470 LOC_Os01g36670 LOC_Os11g10780 LOC_Os09g39540 LOC_Os05g25350 LOC_Os01g08020
LOC_Os03g47730 LOC_Os06g02100 LOC_Os08g40790 LOC_Os07g33080 LOC_Os04g19340 LOC_Os06g40550 LOC_Os09g22430 LOC_Os12g33250 LOC_Os02g48790 LOC_Os04g58700 LOC_Os11g24800 LOC_Os01g43540 LOC_Os01g39850 LOC_Os10g41430 LOC_Os09g06740 LOC_Os08g24470 LOC_Os06g11400 LOC_Os02g27790 LOC_Os01g38430 LOC_Os06g06380 LOC_Os01g05360 LOC_Os04g48320 LOC_Os11g33450 LOC_Os01g49080 LOC_Os02g12620
LOC_Os03g11290 LOC_Os10g26510 LOC_Os06g25580 LOC_Os05g40000 LOC_Os01g03810 LOC_Os07g29660 LOC_Os02g11060 LOC_Os10g42404 LOC_Os02g32630 LOC_Os01g42420 LOC_Os07g30240 LOC_Os04g59494 LOC_Os11g07640 LOC_Os09g28340 LOC_Os10g09280 LOC_Os06g09250 LOC_Os07g46540 LOC_Os03g59560 LOC_Os11g06595 LOC_Os05g19974 LOC_Os08g31110 LOC_Os01g02170 LOC_Os06g43900 LOC_Os12g21930 LOC_Os03g22060
LOC_Os03g05820 LOC_Os05g12300 LOC_Os11g11240 LOC_Os03g61450 LOC_Os02g20000 LOC_Os12g38180 LOC_Os08g14830 LOC_Os04g20474 LOC_Os01g14340 LOC_Os08g25230 LOC_Os05g03010 LOC_Os01g45670 LOC_Os12g35270 LOC_Os10g38834 LOC_Os04g27810 LOC_Os02g42370 LOC_Os06g40390 LOC_Os03g40970 LOC_Os10g19919 LOC_Os12g40030 LOC_Os02g05720 LOC_Os04g24070 LOC_Os01g27410 LOC_Os01g43150 LOC_Os05g42990
LOC_Os04g23530 LOC_Os01g72110 LOC_Os02g55290 LOC_Os07g15150 LOC_Os10g35340 LOC_Os03g28040 LOC_Os12g40680 LOC_Os08g05660 LOC_Os10g25450 LOC_Os04g50176 LOC_Os06g50180 LOC_Os11g06590 LOC_Os04g32860 ACS1 LOC_Os01g71000 LOC_Os02g41490 LOC_Os02g57660 LOC_Os04g58360 LOC_Os02g13580 LOC_Os11g28740 LOC_Os06g11740 LOC_Os04g55970 LOC_Os11g32100 LOC_Os02g25680 LOC_Os07g42940
LOC_Os04g08260 LOC_Os07g08420 LOC_Os02g46890 LOC_Os03g14250 LOC_Os11g45809 LOC_Os01g12790 LOC_Os09g16330 LOC_Os01g41020 LOC_Os01g46800 LOC_Os10g14170 LOC_Os02g27010 LOC_Os01g26280 LOC_Os05g09450 LOC_Os02g12260 LOC_Os05g25950 LOC_Os11g31715 LOC_Os04g10300 LOC_Os01g16870 LOC_Os05g45420 LOC_Os10g08590 LOC_Os12g09410 LOC_Os02g26860 LOC_Os02g17870 LOC_Os01g43580 LOC_Os08g01780
LOC_Os10g02990 LOC_Os06g13150 LOC_Os03g24090 LOC_Os06g04450 LOC_Os02g03860 LOC_Os11g43430 LOC_Os02g30620 LOC_Os04g20350 LOC_Os04g18010 LOC_Os07g36160 LOC_Os07g01780 LOC_Os12g32940 LOC_Os06g28740 LOC_Os07g49220 LOC_Os02g05030 LOC_Os05g30240 LOC_Os03g48350 LOC_Os01g36730 LOC_Os01g69100 LOC_Os04g16580 LOC_Os08g41130 LOC_Os04g30720 LOC_Os06g31660 LOC_Os05g25090 LOC_Os03g31730
LOC_Os03g08490 LOC_Os07g07440 LOC_Os03g48760 LOC_Os02g17700 LOC_Os09g17760 LOC_Os02g26530 LOC_Os02g47470 LOC_Os03g52000 LOC_Os03g46440 LOC_Os05g50654 LOC_Os10g01500 LOC_Os12g29750 LOC_Os12g27280 LOC_Os12g02100 LOC_Os04g52690 LOC_Os03g58600 LOC_Os11g08180 LOC_Os05g25480 LOC_Os05g27120 LOC_Os06g17110 LOC_Os01g60920 LOC_Os02g22720 LOC_Os12g30980 LOC_Os08g23230 LOC_Os09g26999
LOC_Os07g40040 LOC_Os04g31870 LOC_Os11g24640 LOC_Os04g21250 LOC_Os12g41810 LOC_Os01g54620 LOC_Os01g51180 LOC_Os11g15520 LOC_Os05g19680 LOC_Os08g31120 LOC_Os04g22900 LOC_Os07g07080 LOC_Os07g30630 LOC_Os01g50610 LOC_Os05g13320 LOC_Os12g03070 LOC_Os11g13930 LOC_Os02g28334 LOC_Os10g38060 LOC_Os12g30040 LOC_Os08g04480 LOC_Os03g62340 LOC_Os08g07600 LOC_Os05g50520 LOC_Os05g23450
LOC_Os07g11010 LOC_Os01g42950 LOC_Os11g11610 LOC_Os11g34050 LOC_Os02g19050 LOC_Os05g16670 LOC_Os12g15860 LOC_Os10g24000 LOC_Os04g10340 LOC_Os01g18370 LOC_Os08g14400 LOC_Os09g04995 LOC_Os03g19190 LOC_Os07g15490 LOC_Os05g48480 LOC_Os07g27980 LOC_Os07g32280 LOC_Os01g13910 LOC_Os09g27800 LOC_Os02g43170 LOC_Os12g14250 LOC_Os11g32360 LOC_Os05g03050 LOC_Os02g09930 LOC_Os02g06520
LOC_Os05g13630 LOC_Os11g31200 LOC_Os11g09310 LOC_Os03g27190 LOC_Os08g19780 LOC_Os04g44430 LOC_Os06g10100 LOC_Os04g51110 LOC_Os04g51780 LOC_Os03g61690 LOC_Os09g29080 LOC_Os08g35270 LOC_Os01g67970 LOC_Os08g21869 LOC_Os10g19892 LOC_Os12g15700 LOC_Os01g37370 LOC_Os01g45130 LOC_Os01g68840 LOC_Os08g35430 LOC_Os04g28170 LOC_Os01g36220 LOC_Os02g06830 LOC_Os01g45800 LOC_Os07g47910
LOC_Os01g10530 LOC_Os07g29240 LOC_Os06g06540 LOC_Os08g31460 LOC_Os12g35940 LOC_Os04g36570 LOC_Os03g55380 LOC_Os05g36400 LOC_Os09g17010 LOC_Os05g49260 LOC_Os10g11384 LOC_Os10g42950 LOC_Os07g22240 LOC_Os08g38900 LOC_Os10g41534 LOC_Os11g10320 LOC_Os01g68240 LOC_Os06g33470 LOC_Os08g29750 LOC_Os06g03850 LOC_Os09g30170 LOC_Os11g45270 LOC_Os06g09840 LOC_Os03g38700 LOC_Os10g32560
LOC_Os07g48410 LOC_Os02g56860 LOC_Os09g04500 LOC_Os07g20840 LOC_Os07g44650 LOC_Os07g10139 LOC_Os04g05060 LOC_Os10g07974 LOC_Os07g32270 LOC_Os11g34470 LOC_Os10g17150 LOC_Os08g21940 LOC_Os06g25260 LOC_Os05g10520 LOC_Os10g09740 LOC_Os08g35910 LOC_Os04g48880 LOC_Os10g30500 LOC_Os07g43740 LOC_Os05g49450 LOC_Os05g38270 LOC_Os11g39630 LOC_Os02g45510 LOC_Os01g47550 LOC_Os05g07670
LOC_Os03g08730 LOC_Os01g50790 LOC_Os01g63354 LOC_Os09g38170 LOC_Os06g06750 LOC_Os06g39738 LOC_Os12g24350 LOC_Os09g12910 LOC_Os11g31160 LOC_Os08g37050 LOC_Os03g45820 LOC_Os04g52650 LOC_Os10g40170 LOC_Os12g34140 LOC_Os06g21960 LOC_Os07g06470 LOC_Os09g36735 LOC_Os12g06150 LOC_Os02g35180 LOC_Os09g10210 LOC_Os02g01970 LOC_Os08g33870 LOC_Os02g06350 LOC_Os11g38520 LOC_Os01g22500
LOC_Os03g26229 LOC_Os10g18910 LOC_Os11g47444 LOC_Os03g50800 LOC_Os01g34890 LOC_Os12g40550 LOC_Os11g05930 LOC_Os04g11890 LOC_Os09g15870 LOC_Os05g25830 LOC_Os01g05030 LOC_Os11g47790 LOC_Os03g49200 LOC_Os09g12420 LOC_Os02g55280 LOC_Os11g30210 LOC_Os01g05180 LOC_Os12g33760 LOC_Os01g70240 LOC_Os05g25140 LOC_Os03g16090 LOC_Os12g02790 LOC_Os05g45380 LOC_Os11g36600 LOC_Os01g59170
LOC_Os03g08680 LOC_Os07g05040 LOC_Os03g63770 LOC_Os03g59660 LOC_Os06g47520 LOC_Os04g51370 LOC_Os02g13600 LOC_Os03g49485 LOC_Os11g40640 LOC_Os12g34870 LOC_Os08g42590 LOC_Os06g42580 LOC_Os03g24590 LOC_Os04g42100 LOC_Os12g20144 LOC_Os02g30714 LOC_Os11g12760 LOC_Os06g12530 LOC_Os07g31700 LOC_Os07g03260 LOC_Os11g45740 LOC_Os08g01590 LOC_Os06g14690 LOC_Os04g43190 LOC_Os05g43510
LOC_Os07g01160 LOC_Os02g21870 LOC_Os11g38510 LOC_Os12g05240 LOC_Os02g07700 LOC_Os09g36000 LOC_Os07g41150 LOC_Os08g23810 LOC_Os05g23393 LOC_Os03g28230 LOC_Os12g06290 LOC_Os07g24950 LOC_Os04g41900 LOC_Os02g36130 LOC_Os02g57430 LOC_Os05g02410 LOC_Os02g43450 LOC_Os05g39990 LOC_Os10g27160 LOC_Os01g32864 LOC_Os11g01780 LOC_Os02g20410 LOC_Os07g13020 LOC_Os02g58570 LOC_Os04g52460
LOC_Os03g59960 LOC_Os05g40760 LOC_Os02g30310 LOC_Os12g22790 LOC_Os09g29150 LOC_Os12g38670 LOC_Os07g48570 LOC_Os12g36920 LOC_Os03g14400 LOC_Os01g31660 LOC_Os08g34200 LOC_Os01g25130 LOC_Os06g42310 LOC_Os08g22980 LOC_Os09g06634 LOC_Os10g17600 LOC_Os07g10870 LOC_Os04g11400 LOC_Os08g24500 LOC_Os02g13820 LOC_Os01g23010 LOC_Os06g39900 LOC_Os12g38910 LOC_Os11g44340 LOC_Os10g43040
LOC_Os11g24580 LOC_Os10g30670 LOC_Os11g09990 LOC_Os11g13780 LOC_Os03g52080 LOC_Os06g44980 LOC_Os08g04920 LOC_Os01g51140 LOC_Os01g51610 LOC_Os07g02250 LOC_Os12g17700 LOC_Os07g13370 LOC_Os09g38040 LOC_Os07g30280 LOC_Os01g71650 LOC_Os01g63910 LOC_Os12g23110 LOC_Os12g38110 LOC_Os01g42120 LOC_Os12g22900 LOC_Os05g02130 LOC_Os05g43660 LOC_Os01g39600 LOC_Os12g05540 ChrUn.fgenesh.gene.25
LOC_Os12g10990 LOC_Os04g49530 LOC_Os11g34364 LOC_Os05g04680 LOC_Os07g46070 LOC_Os01g03110 LOC_Os09g17049 LOC_Os02g01620 LOC_Os03g20070 LOC_Os10g29000 LOC_Os03g10550 LOC_Os07g39000 LOC_Os01g45820 LOC_Os03g13920 LOC_Os01g54410 LOC_Os05g18480 LOC_Os09g09370 LOC_Os06g24550 LOC_Os10g03140 LOC_Os03g06810 LOC_Os03g08470 LOC_Os11g02120 LOC_Os12g08710 ChrUn.fgenesh.gene.34 LOC_Os04g56980
LOC_Os05g07930 LOC_Os05g18530 LOC_Os03g13400 LOC_Os07g29280 LOC_Os08g23550 LOC_Os11g16520 LOC_Os07g12000 LOC_Os04g25510 LOC_Os04g59230 LOC_Os06g48280 LOC_Os02g48770 LOC_Os04g08290 LOC_Os03g53670 LOC_Os05g46370 LOC_Os09g26130 LOC_Os11g37210 LOC_Os03g03560 LOC_Os06g42390 LOC_Os01g27170 LOC_Os06g02810 LOC_Os06g38940 LOC_Os02g48230 LOC_Os04g28060 LOC_Os05g34660 LOC_Os03g03050
LOC_Os03g21520 LOC_Os11g02660 LOC_Os01g55790 LOC_Os02g28430 LOC_Os06g45640 LOC_Os06g39624 LOC_Os10g34320 LOC_Os11g05760 LOC_Os06g47780 LOC_Os04g01860 LOC_Os02g38250 LOC_Os07g44820 LOC_Os06g23290 LOC_Os02g47060 LOC_Os08g34850 LOC_Os11g37830 LOC_Os03g53430 LOC_Os10g19010 LOC_Os06g02690 LOC_Os02g18190 LOC_Os02g55180 LOC_Os02g46560 LOC_Os02g19260 LOC_Os12g36060 LOC_Os01g59620
LOC_Os08g31630 LOC_Os11g47770 LOC_Os04g03680 LOC_Os11g43450 LOC_Os04g35290 LOC_Os01g01600 LOC_Os01g17260 LOC_Os12g22240 LOC_Os08g39650 LOC_Os03g52630 LOC_Os09g27920 LOC_Os08g11270 LOC_Os06g35830 LOC_Os02g42310 LOC_Os06g30940 LOC_Os12g06020 LOC_Os12g02810 LOC_Os07g06680 LOC_Os04g35250 LOC_Os02g13810 LOC_Os11g37980 LOC_Os01g02200 LOC_Os05g39510 LOC_Os09g28570 LOC_Os04g47360
LOC_Os06g42290 LOC_Os01g07470 LOC_Os03g25390 LOC_Os09g06770 LOC_Os03g05750 LOC_Os08g20544 LOC_Os02g51960 LOC_Os08g17440 LOC_Os11g20554 LOC_Os07g48560 LOC_Os11g39860 LOC_Os01g63150 LOC_Os10g33304 LOC_Os03g53050 LOC_Os01g28474 LOC_Os07g48290 LOC_Os03g64219 LOC_Os05g39560 LOC_Os11g02730 LOC_Os02g14630 LOC_Os08g15322 LOC_Os03g13220 LOC_Os03g44780 LOC_Os02g30590 LOC_Os12g01990
LOC_Os02g46230 LOC_Os07g29500 LOC_Os10g40640 LOC_Os05g43810 LOC_Os05g50440 LOC_Os03g36650 LOC_Os01g32830 LOC_Os07g37390 LOC_Os02g45610 LOC_Os02g52620 LOC_Os02g21680 LOC_Os02g47330 LOC_Os09g20490 LOC_Os01g01990 LOC_Os02g54580 LOC_Os04g43110 LOC_Os02g17680 LOC_Os09g07490 LOC_Os12g41900 LOC_Os08g03030 LOC_Os08g04939 LOC_Os10g28690 LOC_Os03g21490 LOC_Os06g02170 LOC_Os05g05960
LOC_Os12g32530 LOC_Os01g05310 LOC_Os06g50990 LOC_Os06g47470 LOC_Os01g03770 LOC_Os03g42540 LOC_Os04g50216 LOC_Os12g42980 LOC_Os02g36595 LOC_Os06g45350 LOC_Os08g18960 LOC_Os04g52380 LOC_Os11g42000 LOC_Os01g15960 LOC_Os01g04280 LOC_Os11g05380 LOC_Os05g24790 LOC_Os07g12550 LOC_Os02g30130 LOC_Os03g17970 LOC_Os04g18810 LOC_Os03g30040 LOC_Os07g02260 LOC_Os04g45430 LOC_Os01g44230
LOC_Os12g05680 LOC_Os04g42950 LOC_Os02g58070 LOC_Os11g14410 LOC_Os04g52030 LOC_Os01g69110 LOC_Os04g24960 LOC_Os03g37520 LOC_Os03g15180 LOC_Os01g15420 LOC_Os09g36160 LOC_Os02g10770 LOC_Os12g43560 LOC_Os08g20636 LOC_Os11g34320 LOC_Os01g24760 LOC_Os06g04310 LOC_Os03g28280 LOC_Os04g53070 LOC_Os09g15044 LOC_Os08g30310 LOC_Os03g11890 LOC_Os01g57360 LOC_Os06g32230 LOC_Os03g17490
LOC_Os02g10350 LOC_Os12g02550 LOC_Os09g15630 LOC_Os02g42690 LOC_Os02g56590 LOC_Os07g11000 LOC_Os06g05070 LOC_Os01g11704 LOC_Os03g56270 LOC_Os02g29510 LOC_Os12g31540 LOC_Os10g18670 LOC_Os03g36370 LOC_Os03g40010 LOC_Os04g55210 LOC_Os05g29800 LOC_Os12g06550 LOC_Os03g18770 LOC_Os09g26240 LOC_Os07g31480 LOC_Os11g32640 LOC_Os03g48080 LOC_Os07g14580 LOC_Os06g02110 LOC_Os01g65730
LOC_Os12g41800 LOC_Os01g16650 LOC_Os06g33810 LOC_Os03g27400 LOC_Os08g32060 LOC_Os03g44240 LOC_Os12g27640 LOC_Os10g29530 LOC_Os11g04900 LOC_Os12g36180 LOC_Os01g14310 LOC_Os07g37060 LOC_Os02g22540 LOC_Os11g26160 LOC_Os10g39330 LOC_Os11g22470 LOC_Os08g24460 LOC_Os02g52520 LOC_Os11g28540 LOC_Os02g38970 LOC_Os10g05050 LOC_Os11g26130 LOC_Os06g30870 LOC_Os03g58650 LOC_Os12g21730
LOC_Os06g51400 LOC_Os03g55950 LOC_Os08g42060 LOC_Os05g07850 LOC_Os11g32870 LOC_Os06g14960 LOC_Os05g14480 LOC_Os12g39090 LOC_Os09g25400 LOC_Os07g49070 LOC_Os03g60800 LOC_Os01g46270 LOC_Os01g47330 LOC_Os01g28980 LOC_Os01g42860 LOC_Os05g46650 LOC_Os01g04320 LOC_Os05g32080 LOC_Os01g57210 LOC_Os06g50970 LOC_Os09g19540 LOC_Os10g36420 LOC_Os07g46240 LOC_Os04g07540 LOC_Os07g01200
LOC_Os06g13110 LOC_Os06g45090 LOC_Os03g58520 LOC_Os05g09430 LOC_Os07g31599 LOC_Os09g27510 LOC_Os11g18610 LOC_Os12g42800 LOC_Os09g21450 LOC_Os09g28820 LOC_Os01g70600 LOC_Os05g17280 LOC_Os11g37710 LOC_Os03g57840 LOC_Os03g51390 LOC_Os01g19500 LOC_Os01g53820 LOC_Os02g16420 LOC_Os06g34540 LOC_Os04g56640 LOC_Os09g27734 LOC_Os03g11140 LOC_Os05g38940 LOC_Os05g07910 LOC_Os01g33900
LOC_Os07g38090 LOC_Os07g46260 LOC_Os01g12381 LOC_Os03g25490 LOC_Os03g01850 LOC_Os10g24610 LOC_Os09g23520 LOC_Os07g14640 LOC_Os07g26770 LOC_Os02g36890 LOC_Os04g32150 LOC_Os05g34220 LOC_Os06g06860 LOC_Os10g32140 LOC_Os08g40180 LOC_Os04g31820 LOC_Os07g37420 LOC_Os03g13520 ChrSy.fgenesh.gene.1 LOC_Os07g17550 LOC_Os01g18280 LOC_Os11g37630 LOC_Os04g25400 LOC_Os01g12890 LOC_Os07g48910
LOC_Os02g05460 LOC_Os03g60560 LOC_Os03g30050 LOC_Os07g04740 LOC_Os02g42850 LOC_Os04g11830 LOC_Os07g17240 LOC_Os05g15140 LOC_Os03g47686 LOC_Os01g01190 LOC_Os01g08410 LOC_Os05g48730 LOC_Os04g16850 LOC_Os09g39630 LOC_Os05g17350 LOC_Os06g48820 LOC_Os04g46600 LOC_Os02g57750 LOC_Os12g28520 LOC_Os11g37910 LOC_Os05g12090 LOC_Os05g39830 LOC_Os09g06650 LOC_Os02g55689 LOC_Os11g04690
LOC_Os04g07930 LOC_Os11g08980 LOC_Os08g02420 LOC_Os02g09810 LOC_Os07g26990 LOC_Os08g42600 LOC_Os04g54090 LOC_Os06g48960 LOC_Os03g15620 LOC_Os09g08379 LOC_Os02g20160 LOC_Os09g07350 LOC_Os11g32030 LOC_Os03g13790 LOC_Os06g40660 LOC_Os04g03050 LOC_Os05g23200 LOC_Os07g25730 LOC_Os05g36160 LOC_Os03g59410 LOC_Os08g45190 LOC_Os09g32180 LOC_Os03g63860 LOC_Os08g20440 LOC_Os03g19436
LOC_Os06g25960 LOC_Os01g60620 LOC_Os04g59250 LOC_Os02g29220 LOC_Os09g38360 LOC_Os01g45260 LOC_Os08g30870 LOC_Os12g02490 LOC_Os11g18930 LOC_Os12g31510 LOC_Os05g12140 LOC_Os02g42570 LOC_Os09g32250 LOC_Os07g03840 LOC_Os01g66810 LOC_Os12g42430 LOC_Os06g41350 LOC_Os04g02360 LOC_Os01g22640 LOC_Os11g37460 LOC_Os05g04170 LOC_Os01g72030 LOC_Os01g73170 LOC_Os04g44370 LOC_Os01g63770
LOC_Os07g02550 LOC_Os07g13969 LOC_Os10g11130 LOC_Os09g11050 LOC_Os09g28940 LOC_Os08g13860 LOC_Os04g45190 LOC_Os09g37060 LOC_Os08g19410 LOC_Os07g29570 LOC_Os11g02310 LOC_Os03g28430 LOC_Os01g03780 LOC_Os10g34730 LOC_Os09g32570 LOC_Os10g29790 LOC_Os02g29340 LOC_Os03g48820 LOC_Os02g51670 LOC_Os07g25130 LOC_Os04g27220 LOC_Os01g09850 LOC_Os01g03610 LOC_Os05g14250 LOC_Os11g04070
LOC_Os09g27740 LOC_Os01g39380 LOC_Os03g07420 LOC_Os01g42260 LOC_Os02g29700 LOC_Os04g45720 LOC_Os10g26060 LOC_Os03g57060 LOC_Os04g07360 LOC_Os04g37430 LOC_Os01g02670 LOC_Os07g33290 LOC_Os07g36400 LOC_Os06g19160 LOC_Os02g39220 LOC_Os02g01540 LOC_Os07g49150 LOC_Os03g10640 LOC_Os01g21100 LOC_Os02g19900 LOC_Os02g36350 LOC_Os03g02830 LOC_Os06g48530 LOC_Os08g16470 LOC_Os02g07880
LOC_Os02g48910 LOC_Os04g16050 LOC_Os08g37480 LOC_Os06g01840 LOC_Os12g21850 LOC_Os07g13600 LOC_Os10g30740 LOC_Os05g36190 LOC_Os07g44790 LOC_Os03g20140 LOC_Os02g57610 LOC_Os03g05150 LOC_Os10g33030 LOC_Os03g44850 LOC_Os12g41180 LOC_Os11g45120 LOC_Os03g47780 LOC_Os03g64070 LOC_Os01g10680 LOC_Os01g28350 LOC_Os02g06330 LOC_Os02g44155 LOC_Os03g50364 LOC_Os03g62420 LOC_Os01g38960
LOC_Os01g40520 LOC_Os09g32000 LOC_Os11g27000 LOC_Os08g01054 LOC_Os02g47110 LOC_Os01g08220 LOC_Os05g08970 LOC_Os01g33615 LOC_Os06g44830 LOC_Os01g53800 LOC_Os03g03150 LOC_Os09g24890 LOC_Os09g03120 LOC_Os12g05720 LOC_Os11g34680 LOC_Os01g09530 LOC_Os11g26680 LOC_Os01g13670 LOC_Os03g06330 LOC_Os02g27970 LOC_Os08g34470 LOC_Os02g35140 LOC_Os11g07940 LOC_Os05g38300 LOC_Os11g03600
